# Bartonella tribocorum CIP 105476

Carbohydrate-active enzymes of this genome, by CAZy family (locus or protein name [GenBank protein]).
Taxonomy ID: 382640
Lineage: cellular organisms; Bacteria; Pseudomonadati; Pseudomonadota; Alphaproteobacteria; Hyphomicrobiales; Bartonellaceae; Bartonella; Bartonella tribocorum
Glycoside Hydrolases (GH) in 20 proteins; GlycosylTransferases (GT) in 8 proteins; Carbohydrate Esterases (CE) in 1 proteins

GH19 (4): Btr_1249 [CAK01619.1]; Btr_1414 [CAK01773.1]; Btr_1832 [CAK02110.1]; Btr_2634 [CAK02585.1]
GH23 (5): Btr_0473 [CAK00928.1]; Btr_0776 [CAK01191.1]; Btr_1099 [CAK01475.1]; Btr_1600 [CAK01939.1]; Btr_2272 [CAK02293.1]
GH24 (6): Btr_0306 [CAK00770.1]; Btr_0315 [CAK00778.1]; Btr_0482 [CAK00937.1]; Btr_1119 [CAK01491.1]; Btr_2229 [CAK02270.1]; Btr_2265 [CAK02286.1]
GH103 (1): Btr_0191 [CAK00673.1]
GHnc (2): Btr_0081 [CAK00577.1]; BT_1163 (RlpA) [CAK01534.1]
GT4 (1): Btr_0746 [CAK01165.1]
GT19 (1): Btr_0923 (LpxB) [CAK01321.1]
GT28 (1): Btr_1591 (MurG) [CAK01930.1]
GT30 (1): Btr_0295 [CAK00761.1]
GT51 (2): Btr_0696 [CAK01122.1]; Btr_1191 [CAK01562.1]
GT84+GH189+GH94 (1): Btr_0088 (ChvB) [CAK00582.1]
GT119 (1): BT_1592 (FtsW) [CAK01931.1]
CE11 (1): Btr_1584 (LpxC) [CAK01923.1]